One subsystem of AGORA2 Bacteroides stercoris ERR2230142, a genome-scale metabolic model of Bacteroides stercoris ERR2230142, version 2.01: 4 reactions and 2 genes.

1. Myo-inositol-1-phosphate isomerase, EC 5.5.1.4
   1D-myo-inositol 1-phosphate(2-) ⇌ D-Glucose 6-phosphate  (cytosol)
   Genes: ERR2230142.contigs.RAST.CDS.1408

2. Myo-Inositol 1-Phosphatase, EC 3.1.3.25
   Water + 1D-myo-inositol 1-phosphate(2-) → myo-inositol + hydrogenphosphate  (cytosol)
   Genes: ERR2230142.contigs.RAST.CDS.745

3. Myo-Inositol 3-Phosphatase, EC 3.1.3.25
   Water + 1D-myo-inositol 3-phosphate(2-) → myo-inositol + hydrogenphosphate  (cytosol)
   Genes: ERR2230142.contigs.RAST.CDS.745

4. Myo-Inositol 4-Phosphatase, EC 3.1.3.25
   Water + 1D-myo-inositol 4-phosphate(2-) → myo-inositol + hydrogenphosphate  (cytosol)
   Genes: ERR2230142.contigs.RAST.CDS.745

Subsystem: Inositol phosphate metabolism